A KEGG organism pathway
Organism: Drosophila erecta (Eukaryotes > Animals > Insects > Diptera)
Genes are placed on KEGG's reference pathway by orthology. The organism may not use every step.

## Reactions
- Succinate + Quinone => Fumarate + Hydroquinone. Quinone + Succinate <=> Hydroquinone + Fumarate (R02164, EC 1.3.5.1). Catalysed by succinate dehydrogenase (ubiquinone) flavoprotein subunit: SdhAL (6544707), SdhA (6547422); succinate dehydrogenase (ubiquinone) iron-sulfur subunit: SdhB (6541693), SdhBL (6550215); succinate dehydrogenase (ubiquinone) cytochrome b560 subunit: SdhC (6551785), SdhCL (6551897); succinate dehydrogenase (ubiquinone) membrane anchor subunit: SdhD (6554249).
- Ubiquinone + NADH + H+ => Ubiquinol + NAD+. Ubiquinone + NADH + H+ + 4 H+ <=> Ubiquinol + NAD+ + 4 H+ (R11945, EC 7.1.1.2). Catalysed by NADH-ubiquinone oxidoreductase chain 1: 113564595; NADH dehydrogenase (ubiquinone) Fe-S protein 1: ND-75 (6550246); NADH dehydrogenase (ubiquinone) Fe-S protein 2: 113564707, ND-49 (6555859), ND-49L (6554819); NADH dehydrogenase (ubiquinone) Fe-S protein 3: ND-30 (6543757); NADH dehydrogenase (ubiquinone) Fe-S protein 7: ND-20L (6554625), ND-20 (6550666); NADH dehydrogenase (ubiquinone) Fe-S protein 8: ND-23 (6553089); NADH dehydrogenase (ubiquinone) flavoprotein 1: ND-51 (6543518), ND-51L1 (26526366), ND-51L2 (6546770); NADH dehydrogenase (ubiquinone) flavoprotein 2: ND-24L (6543663), ND-24 (6550191).
- Ubiquinone + Succinate <=> Ubiquinol + Fumarate (R13223, EC 1.3.5.1). Catalysed by succinate dehydrogenase (ubiquinone) flavoprotein subunit: SdhAL, SdhA; succinate dehydrogenase (ubiquinone) iron-sulfur subunit: SdhB, SdhBL.

## Other genes on the map
- ND-18 (6550392): NADH dehydrogenase [ubiquinone] iron-sulfur protein 4, mitochondrial [K03937]
- ND-15 (6541039): NADH dehydrogenase [ubiquinone] iron-sulfur protein 5 [K03938]
- ND-13A (6540606): NADH dehydrogenase [ubiquinone] iron-sulfur protein 6, mitochondrial [K03939]
- ND-MWFE (26526085): uncharacterized protein LOC26526085 isoform X2 [K03945]
- ND-B8 (6541363): NADH dehydrogenase [ubiquinone] 1 alpha subcomplex subunit 2 [K03946]
- ND-MLRQ (6544511): cytochrome c oxidase subunit NDUFA4 [K03948]
- ND-13B (6543548): NADH dehydrogenase [ubiquinone] 1 alpha subcomplex subunit 5 [K03949]
- ND-B14 (6547282): NADH dehydrogenase [ubiquinone] 1 alpha subcomplex subunit 6 [K03950]
- ND-B14.5A (6555584): NADH dehydrogenase [ubiquinone] 1 alpha subcomplex subunit 7 [K03951]
- ND-B14.5AL (6544202): NADH dehydrogenase [ubiquinone] 1 alpha subcomplex subunit 7 [K03951]
- ND-19 (6548503): NADH dehydrogenase [ubiquinone] 1 alpha subcomplex subunit 8 [K03952]
- ND-39 (6545989): NADH dehydrogenase [ubiquinone] 1 alpha subcomplex subunit 9, mitochondrial [K03953]
- ND-42 (6555412): NADH dehydrogenase [ubiquinone] 1 alpha subcomplex subunit 10, mitochondrial [K03954]
- ND-ACP (6545726): acyl carrier protein, mitochondrial isoform X3 [K03955]
- ND-B14.7 (6547664): NADH dehydrogenase [ubiquinone] 1 alpha subcomplex subunit 11 [K03956]
- ND-B17.2 (6541697): probable NADH dehydrogenase [ubiquinone] 1 alpha subcomplex subunit 12 [K11352]
- ND-B16.6 (6551375): NADH dehydrogenase [ubiquinone] 1 alpha subcomplex subunit 13 [K11353]
- ND-MNLL (6551508): uncharacterized protein LOC6551508 [K03957]
- 6544442: NADH dehydrogenase [ubiquinone] 1 beta subcomplex subunit 2, mitochondrial [K03958]
- ND-B12 (6548200): NADH dehydrogenase [ubiquinone] 1 beta subcomplex subunit 3 [K03959]
- ND-B15 (6549136): uncharacterized protein LOC6549136 [K03960]
- ND-SGDH (6544793): NADH dehydrogenase [ubiquinone] 1 beta subcomplex subunit 5, mitochondrial [K03961]
- ND-B17 (6543206): uncharacterized protein LOC6543206 [K03962]
- ND-B18 (6550643): NADH dehydrogenase [ubiquinone] 1 beta subcomplex subunit 7 [K03963]
- ND-ASHI (6551484): NADH dehydrogenase [ubiquinone] 1 beta subcomplex subunit 8, mitochondrial [K03964]
- ND-B22 (6541146): NADH dehydrogenase [ubiquinone] 1 beta subcomplex subunit 9 [K03965]
- ND-PDSW (6541551): NADH dehydrogenase [ubiquinone] 1 beta subcomplex subunit 10 [K03966]
- NP15.6 (6553903): NADH dehydrogenase [ubiquinone] 1 beta subcomplex subunit 11, mitochondrial [K11351]
- ND-B14.5B (6541651): NADH dehydrogenase [ubiquinone] 1 subunit C2 [K03968]
- RFeSP (6543423): cytochrome b-c1 complex subunit Rieske, mitochondrial [K00411; EC 7.1.1.8]
- Cyt-c1 (6544332): cytochrome c1, heme protein, mitochondrial [K00413]
- 6554954: cytochrome c1-2, heme protein, mitochondrial [K00413]
- UQCR-C2 (6544226): cytochrome b-c1 complex subunit 2, mitochondrial [K00415]
- UQCR-11L (26526185): cytochrome b-c1 complex subunit 6, mitochondrial [K00416]
- UQCR-11 (6552961): cytochrome b-c1 complex subunit 6, mitochondrial [K00416]
- UQCR-14L (26526702): cytochrome b-c1 complex subunit 7 [K00417]
- UQCR-14 (6550505): cytochrome b-c1 complex subunit 7 [K00417]
- UQCR-Q (6546325): cytochrome b-c1 complex subunit 8 [K00418]
- ox (6546649): cytochrome b-c1 complex subunit 9 [K00419]
- UQCR-6.4 (6546743): cytochrome b-c1 complex subunit 10 [K00420]
- UQCR-6.4L (26526844): cytochrome b-c1 complex subunit 10 [K00420]
- Cox10 (6543396): protoheme IX farnesyltransferase, mitochondrial [K02257; EC 2.5.1.141]
- 113563867: LOW QUALITY PROTEIN: uncharacterized protein LOC113563867 [K02262]
- COX4L (6546241): cytochrome c oxidase subunit 4 isoform 1, mitochondrial [K02263]
- COX4 (6548944): cytochrome c oxidase subunit 4 isoform 1, mitochondrial [K02263]
- COX5A (6553989): cytochrome c oxidase subunit 5A, mitochondrial [K02264]
- COX5B (6540878): cytochrome c oxidase subunit 5B, mitochondrial [K02265]
- COX5BL (6540867): cytochrome c oxidase subunit 5B, mitochondrial [K02265]
- COX6AL2 (6544992): uncharacterized protein LOC6544992 [K02266]
- COX6AL (6548864): cytochrome c oxidase subunit 6A1, mitochondrial [K02266]
- levy (6547882): cytochrome c oxidase subunit 6A, mitochondrial [K02266]
- COX6B (6550480): cytochrome c oxidase subunit 6B1 isoform X1 [K02267]
- cype (6540623): cytochrome c oxidase subunit 6C-1 [K02268]
- COX6CL (6542919): uncharacterized protein LOC6542919 [K02268]
- 113564224: cytochrome c oxidase subunit 6C-1-like [K02268]
- COX7AL2 (6541948): cytochrome c oxidase subunit 7A1, mitochondrial [K02270]
- COX7A (6552911): cytochrome c oxidase subunit 7A, mitochondrial [K02270]
- COX7AL (6552908): cytochrome c oxidase subunit 7A, mitochondrial [K02270]
- COX7C (6542233): cytochrome c oxidase subunit 7C, mitochondrial [K02272]
- COX7CL (6542612): cytochrome c oxidase subunit 7C, mitochondrial [K02272]
- COX8 (6543885): uncharacterized protein LOC6543885 [K02273]
- Cox11 (26526985): cytochrome c oxidase assembly protein COX11, mitochondrial [K02258]
- 6548127: cytochrome c oxidase assembly protein COX15 homolog [K02259; EC 1.17.99.9]
- Cox17 (6550572): cytochrome c oxidase copper chaperone [K02260]
- Cyt-c-d (6547230): cytochrome c-1 [K08738]
- Cyt-c-p (6547231): cytochrome c-2 [K08738]
- blw (6547340): ATP synthase subunit alpha, mitochondrial [K02132]
- ATPsynbetaL (6544863): ATP synthase subunit beta, mitochondrial [K02133; EC 7.1.2.2]
- ATPsynbeta (6555828): ATP synthase subunit beta, mitochondrial [K02133; EC 7.1.2.2]
- ATPsyngamma (6554557): ATP synthase subunit gamma, mitochondrial [K02136]
- ATPsyndelta (6551593): ATP synthase subunit delta, mitochondrial [K02134]
- sun (6550696): protein stunted [K02135]
- ATPsynepsilonL (6551950): protein stunted [K02135]
- ATPsynO (6553162): ATP synthase subunit O, mitochondrial [K02137]
- ATPsynB (6546102): ATP synthase subunit b, mitochondrial [K02127]
- ATPsynC (6554861): ATP synthase lipid-binding protein, mitochondrial [K02128]
- ATPsynD (6553895): ATP synthase subunit d, mitochondrial [K02138]
- ATPsynE (6552526): ATP synthase subunit e, mitochondrial [K02129]
- ATPsynF (6548563): putative ATP synthase subunit f, mitochondrial [K02130]
- ATPsynG (6541762): ATP synthase subunit g, mitochondrial [K02140]
- ATPsynGL (6541719): ATP synthase subunit g, mitochondrial [K02140]
- ATPsynCF6 (6554242): ATP synthase-coupling factor 6, mitochondrial [K02131]
- Vha68-1 (6542152): V-type proton ATPase catalytic subunit A [K02145; EC 7.1.2.2]
- Vha68-3 (6542277): V-type proton ATPase catalytic subunit A [K02145; EC 7.1.2.2]
- Vha68-2 (6541190): V-type proton ATPase catalytic subunit A [K02145; EC 7.1.2.2]
- Vha55 (6553682): V-type proton ATPase subunit B [K02147]
- Vha44 (6548683): V-type proton ATPase subunit C isoform X1 [K02148]
- Vha36-1 (6548813): V-type proton ATPase subunit D 1 [K02149]
- Vha36-2 (6546853): probable V-type proton ATPase subunit D 2 [K02149]
- Vha36-3 (6555757): probable V-type proton ATPase subunit D 2 isoform X2 [K02149]
- Vha26 (6552726): V-type proton ATPase subunit E [K02150]
- 6550183: V-type proton ATPase subunit F [K02151]
- Vha14-1 (6547126): V-type proton ATPase subunit F 1 [K02151]
- Vha14-2 (6552804): V-type proton ATPase subunit F [K02151]
- Vha13 (6554076): V-type proton ATPase subunit G [K02152]
- VhaSFD (6547232): V-type proton ATPase subunit H isoform X1 [K02144]
- Vha100-5 (6541159): V-type proton ATPase 116 kDa subunit a [K02154]
- Vha100-3 (6547239): V-type proton ATPase 116 kDa subunit a [K02154]
- Vha100-1 (6555007): V-type proton ATPase 116 kDa subunit a isoform X4 [K02154]
- Vha100-4 (6551848): V-type proton ATPase 116 kDa subunit a [K02154]
- Vha100-2 (113563760): V-type proton ATPase 116 kDa subunit a [K02154]
- Vha16-3 (6544587): V-type proton ATPase 16 kDa proteolipid subunit isoform X1 [K02155]
- Vha16-2 (6544588): V-type proton ATPase 16 kDa proteolipid subunit [K02155]
- Vha16-5 (6542500): V-type proton ATPase 16 kDa proteolipid subunit [K02155]
- Vha16-1 (6543073): V-type proton ATPase 16 kDa proteolipid subunit [K02155]
- Vha16-4 (6547958): V-type proton ATPase 16 kDa proteolipid subunit [K02155]
- VhaPPA1-2 (6552883): V-type proton ATPase 21 kDa proteolipid subunit [K03661]
- VhaPPA1-1 (6552885): V-type proton ATPase 21 kDa proteolipid subunit [K03661]
- VhaAC39-1 (6550881): V-type proton ATPase subunit d 1 [K02146]
- VhaAC39-2 (6554615): probable V-type proton ATPase subunit d 2 [K02146]
- VhaM9.7-b (6543886): V-type proton ATPase subunit e [K02153]
- VhaM9.7-a (6543755): V-type proton ATPase subunit e 2 [K02153]
- VhaM9.7-c (6543711): V-type proton ATPase subunit e [K02153]
- VhaM9.7-d (6552467): V-type proton ATPase subunit e 1 [K02153]
- VhaAC45 (6540620): V-type proton ATPase subunit S1 [K03662]
- Nurf-38 (6548258): inorganic pyrophosphatase [K11726; EC 3.6.1.1]

Name of this pathway: Oxidative phosphorylation - Drosophila erecta
KEGG pathway der00190
Class: Metabolism > Energy metabolism

## Modules complete in this genome
- NADH dehydrogenase (ubiquinone) Fe-S protein/flavoprotein complex, mitochondria (M00143)
- Succinate dehydrogenase (ubiquinone) (M00148)
- V-type ATPase, eukaryotes (M00160)
